L-arginine degradation via AST pathway in Shewanella canadensis

Class: Amino-acid degradation. Proteins placed by automatic annotation (unreviewed entries).

Sub-pathway: L-glutamate and succinate from L-arginine
Step 2 of 5: N-succinylarginine dihydrolase (EC 3.5.3.23). Genes: astB (EKG38_06480, A0A3S0ITL8)
  N(2)-succinyl-L-arginine + 2 H2O + 2 H(+) = N(2)-succinyl-L-ornithine + 2 NH4(+) + CO2 [RHEA:19533]
Step 4 of 5: succinylglutamate-semialdehyde dehydrogenase (EC 1.2.1.71). Genes: astD (EKG38_01995, A0A3S0IQP4)
  N-succinyl-L-glutamate 5-semialdehyde + NAD(+) + H2O = N-succinyl-L-glutamate + NADH + 2 H(+) [RHEA:10812]
Step 5 of 5: succinylglutamate desuccinylase (EC 3.5.1.96). Genes: astE (EKG38_11800, A0A431WUB7)
  N-succinyl-L-glutamate + H2O = L-glutamate + succinate [RHEA:15169]
